Polyprenyl Metabolism in Marinactinospora thermotolerans DSM 45154
Subsystem of EMBL GEMs Marinactinospora thermotolerans DSM 45154, a genome-scale metabolic model of Marinactinospora thermotolerans DSM 45154. It holds 4 reactions and 1 gene.
The model file names no subsystems; reactions are grouped by the subsystem or pathway that their identifiers have in BiGG, VMH, KEGG or MetaCyc, so a group may be only a fragment of its pathway.

- Farnesyl diphosphate + 7 Isopentenyl diphosphate -> 7 Diphosphate + (E,E,E,E,E,E,E,Z,Z) Decaprenyl diphosphate in the cytosol. DCPDPS, no gene assigned.
- Isopentenyl diphosphate + (E,E,E,E,E,E,E,Z,Z) Decaprenyl diphosphate -> Diphosphate + Undecaprenyl diphosphate in the cytosol. UDPDPS2, encoded by WP_078760195.1.
- Farnesyl diphosphate + 7 Isopentenyl diphosphate -> 7 Diphosphate + All trans Decaprenyl diphosphate in the cytosol. Decaprenyl synthase (EC 2.5.1.91), no gene assigned.
- Isopentenyl diphosphate + All trans Decaprenyl diphosphate -> Diphosphate + Undecaprenyl diphosphate in the cytosol. Undecaprenyl-diphosphate synthase, encoded by WP_078760195.1.